Pathway: Nitrotoluene degradation - Rhizobium ruizarguesonis
KEGG pathway rrg00633
Organism: Rhizobium ruizarguesonis (Prokaryotes > Bacteria > Alphaproteobacteria > Rhizobium)
Projected from a reference pathway through KEGG orthologs, so not all of it need apply to this organism.
Class: Metabolism > Xenobiotics biodegradation and metabolism

Reactions:
Trinitrotoluene => 4-Hydroxylamino-2,6-dinitrotoluene. Trinitrotoluene + 2 NADPH + 2 H+ <=> 4-Hydroxylamino-2,6-dinitrotoluene + 2 NADP+ + H2O (R08014, EC 1.-.-.-). Catalysed by N-ethylmaleimide reductase: J3P73_02760, J3P73_17690, J3P73_29110.
2,4-Diamino-6-nitrotoluene <=> 2,4-Diamino-6-hydroxylaminotoluene (R08034, EC 1.12.99.6). Catalysed by hydrogenase large subunit: J3P73_35275; hydrogenase small subunit: J3P73_35270; uptake hydrogenase large subunit: J3P73_35320.
Trinitrotoluene => 4-Hydroxylamino-2,6-dinitrotoluene. Trinitrotoluene + 2 NADH + 2 H+ <=> 4-Hydroxylamino-2,6-dinitrotoluene + 2 NAD+ + H2O (R08017, EC 1.-.-.-). Catalysed by N-ethylmaleimide reductase: J3P73_02760, J3P73_17690, J3P73_29110.
Trinitrotoluene => 2-Hydroxylamino-4,6-dinitrotoluene. Trinitrotoluene + 2 NADH + 2 H+ <=> 2-Hydroxylamino-4,6-dinitrotoluene + 2 NAD+ + H2O (R08042, EC 1.-.-.-). Catalysed by N-ethylmaleimide reductase: J3P73_02760, J3P73_17690, J3P73_29110.
